Lus10029805.g targets
Linum usitatissimum, PlantRegMap

Targets with a motif in a conserved element (53):
Lus10032521.g, Lus10017634.g, Lus10016012.g, Lus10027476.g, Lus10035819.g, Lus10041064.g, Lus10010338.g, Lus10043021.g, Lus10039494.g, Lus10022242.g, Lus10022570.g, Lus10042572.g, Lus10015329.g, Lus10035370.g, Lus10038484.g, Lus10030472.g, Lus10042260.g, Lus10001623.g, Lus10006195.g, Lus10004390.g, Lus10016225.g, Lus10043309.g, Lus10041062.g, Lus10006621.g, Lus10022514.g,
Lus10018280.g, Lus10020849.g, Lus10002389.g, Lus10012552.g, Lus10029294.g, Lus10021649.g, Lus10024170.g, Lus10012826.g, Lus10041746.g, Lus10014026.g, Lus10016616.g, Lus10012264.g, Lus10015305.g, Lus10006563.g, Lus10006160.g, Lus10025458.g, Lus10039553.g, Lus10036492.g, Lus10039379.g, Lus10011612.g, Lus10013026.g, Lus10027445.g, Lus10006159.g, Lus10028790.g, Lus10010469.g,
Lus10027521.g, Lus10019274.g, Lus10029167.g
